Organism: Allotamlana fucoidanivorans. Proteins placed by automatic annotation (unreviewed entries).

Sub-pathway: L-lysine from L-alpha-aminoadipate (fungal route)
Step 3 of 3: saccharopine dehydrogenase (NAD(+), L-lysine-forming) (EC 1.5.1.7). Genes: FGF67_11820 (A0A5C4SIV0)
  L-saccharopine + NAD(+) + H2O = L-lysine + 2-oxoglutarate + NADH + H(+) [RHEA:12440]

Pathway: L-lysine biosynthesis via AAA pathway (amino-acid biosynthesis) in Allotamlana fucoidanivorans.
